Exchange and demand reactions in Congregibacter litoralis KT71
Subsystem of EMBL GEMs Congregibacter litoralis KT71, a genome-scale metabolic model of Congregibacter litoralis KT71. It holds 155 reactions.

Boundary reactions, extracellular space, both ways: (S)-Propane-1,2-diol; D-Glucose; H2O; H+; Bicarbonate; D-Glycerate 2-phosphate; L-Leucine; L-alanine-D-glutamate-meso-2,6-diaminoheptanedioate; 3-Phospho-D-glycerate; 4-Hydroxybenzaldehyde; L-Alanine; 4-Hydroxy-L-threonine; Chloride; L-Arabinose; Acetoacetate; Acetaldehyde; Acetate; Choline; Cis-Aconitate; Phosphate; Adenosine; Ammonium; Adenine; L-Malate; D-Alanyl-D-alanine; L-Cysteine; D-Alanine; Glycine; L-Serine; L-Threonine; L-Arginine; Allantoin; Cys-Gly; D Arabinose; Fe3+; L-Lysine; Ornithine; L-Aspartate; Arsenite; Arsenate; Potassium; L-Proline; Cellobiose; Methanol; Butyrate (n-C4:0); Benzaldehyde; Benzoate; Calcium; 1,5-Diaminopentane; Cellulose (n=4 repeating units); Choline sulfate; Citrate; Magnesium; Mn2+; Co2+; Zinc; Succinate; Formate; CO2; Cytosine; Cu2+; Cu+; O2; L-Glutamate; Cytidine; Deoxyadenosine; Decanoate (n-C10:0); Deoxycytidine; Deoxyribose; D-Serine; Deoxyuridine; Celluose (n=500 repeating units, beta-1,4 glc); D-Galacturonate; Ethanolamine; Ethanol; H2; Fe2+; Enterochelin; Fe-enterobactin; Formamide; D-Fructose; Fumarate; Sn-Glycero-3-phosphocholine; Sn-Glycero-3-phospho-1-inositol; Glycerophosphoserine; D-Galactonate; D-Galactarate; Reduced glutathione; D-Glucarate; D-Glucuronate; Beta-1,3/1,4-glucan (Barley, n=1500, Glc beta1->3,4 Glc); Beta-1,3/1,4-glucan (Barley, n=6, Glc beta1->3,4 Glc); Beta-1,3/1,4-glucan (Barley, n=4, Glc beta1->3,4 Glc); Glycolate; Glycerol; Guanosine; Oxidized glutathione; Hydrogen peroxide; Guanine; Hydrogen sulfide; L-Histidine; 4-Hydroxyphenylacetate; Hypoxanthine; Taurine; Isobutyrate; Isocitrate; L-Isoleucine; Myo-Inositol; KDO(2)-lipid IV(A); Lactose; L-Lactate; D-Mannose 1-phosphate; Melibiose; Molybdate; Undecaprenyl diphosphate; NMN; Nitrite; N Ribosylnicotinamide C11H15N2O5; Nitrate; Uridine; Oxaloacetate; Undecaprenyl diphosphate galactose-rhamnose-mannose-abequose-acetyl; Octanoate (n-C8:0); Phenylacetic acid; Phthiocerol dimycocerosate A (Mtb); Propionate (n-C3:0); L-Prolinylglycine; Putrescine; Pyruvate; Sulfate; Urate; L-Valine; Raffinose; Spermidine; Salmochelin-S4-Fe-III; Salmochelin-S4; D-Sorbitol; Sulfite; Sulfur; D-tartrate; Tetrathionate; Thiamin; Thymidine; Toluene; Thiosulfate; Undecaprenyl phosphate; Xanthine; Xanthosine.
Boundary reactions, cytosol, leaves the system: 2-Octaprenyl-6-hydroxyphenol; 5'-deoxyribose; Aminoacetaldehyde; Bis-molybdopterin guanine dinucleotide; Heme O; Lipoate (protein bound); Siroheme.